Pathway: Cyanoamino acid metabolism - Tetragenococcus osmophilus
KEGG pathway too00460
Organism: Tetragenococcus osmophilus (Prokaryotes > Bacteria > Bacilli > Tetragenococcus)
Genes are placed on KEGG's reference pathway by orthology. The organism may not use every step.
Class: Metabolism > Metabolism of other amino acids

## Reactions
* 3-Cyano-L-alanine => gamma-Glutamyl-beta-cyanoalanine. 3-Cyano-L-alanine + L-Glutamate <=> gamma-Glutamyl-beta-cyanoalanine + H2O (R03970, EC 2.3.2.2). Catalysed by gamma-glutamyltranspeptidase / glutathione hydrolase: ggt (C7K38_02225).
* 3-Aminopropiononitrile => gamma-Glutamyl-beta-aminopropiononitrile. 3-Aminopropiononitrile + L-Glutamate <=> gamma-Glutamyl-beta-aminopropiononitrile + H2O (R03971, EC 2.3.2.2). Catalysed by gamma-glutamyltranspeptidase / glutathione hydrolase: ggt.
* Dhurrin => (S)-4-Hydroxymandelonitrile. Dhurrin + H2O <=> (S)-4-Hydroxymandelonitrile + beta-D-Glucose (R10035, EC 3.2.1.21). Catalysed by beta-glucosidase: C7K38_02260, C7K38_02350.
* Glycine <=> L-Serine. 5,10-Methylenetetrahydrofolate + Glycine + H2O <=> Tetrahydrofolate + L-Serine (R00945, EC 2.1.2.1). Catalysed by glycine hydroxymethyltransferase: glyA (C7K38_03695).
* Prunasin => Mandelonitrile. Prunasin + H2O <=> Mandelonitrile + D-Glucose (R02558, EC 3.2.1.21). Catalysed by beta-glucosidase: C7K38_02260, C7K38_02350.
* Amygdalin => Prunasin. Prunasin + D-Glucose <=> Amygdalin + H2O (R02985, EC 3.2.1.21). Catalysed by beta-glucosidase: C7K38_02260, C7K38_02350.
* Lotaustralin => (2R)-2-Hydroxy-2-methylbutanenitrile. Lotaustralin + H2O <=> (2R)-2-Hydroxy-2-methylbutanenitrile + beta-D-Glucose (R10039, EC 3.2.1.21). Catalysed by beta-glucosidase: C7K38_02260, C7K38_02350.
* Linamarin => Acetone cyanohydrin. Linamarin + H2O <=> Acetone cyanohydrin + beta-D-Glucose (R10040, EC 3.2.1.21). Catalysed by beta-glucosidase: C7K38_02260, C7K38_02350.
